MapMan bin: Protein homeostasis > proteolysis > cysteine-type peptidase activities > C15-class pyrrolidone-carboxylate peptidase
Species: Daucus carota
Database: MapMan bin assignment (PLAZA 5.0)
Identifier: 19.4.1.4
Parent bin: Protein homeostasis > proteolysis > cysteine-type peptidase activities

Genes assigned to this bin (3):
- DCAR_025294
- DCAR_007078
- DCAR_005273
